Lipoprotein biosynthesis (N-acyl transfer) in Acinetobacter variabilis

Class: Protein modification. Proteins placed by automatic annotation (unreviewed entries).

Member: apolipoprotein N-acyltransferase (EC 2.3.1.269). Genes: lnt (F969_01034, N8WZ12)
  N-terminal S-1,2-diacyl-sn-glyceryl-L-cysteinyl-[lipoprotein] + a glycerophospholipid = N-acyl-S-1,2-diacyl-sn-glyceryl-L-cysteinyl-[lipoprotein] + a 2-acyl-sn-glycero-3-phospholipid + H(+) [RHEA:48228]
